Organism: Asticcacaulis excentricus CB 48 CS 48, genome GCF_000175215.2 (Alphaproteobacteria); 14 of 15 orthologous groups of one pathway present.

- AccA, Acetyl-CoA carboxylase alpha subunit (COG0825; EC 6.4.1.2): ASTEX_RS17165 (WP_085930487.1, 319 aa)
  hydrogencarbonate + acetyl-CoA + ATP = malonyl-CoA + ADP + phosphate + H(+)
- AccB, Biotin carboxyl carrier protein (COG0511): ASTEX_RS14930 (WP_013480466.1, 163 aa)
- AccD, Acetyl-CoA carboxylase beta subunit (COG0777; EC 6.4.1.2): ASTEX_RS11640 (WP_245532505.1, 299 aa)
  hydrogencarbonate + acetyl-CoA + ATP = malonyl-CoA + ADP + phosphate + H(+)
- FabD, Malonyl CoA-acyl carrier protein transacylase (COG0331; EC 2.3.1.39): ASTEX_RS13810 (WP_013480249.1, 314 aa)
  holo-[ACP] + malonyl-CoA = malonyl-[ACP] + CoA
- FabH, 3-oxoacyl-[acyl-carrier-protein] synthase III (COG0332; EC 2.3.1.41;EC 2.3.1.180): ASTEX_RS10150 (WP_013479535.1, 329 aa), ASTEX_RS10630 (WP_013479628.1, 337 aa), ASTEX_RS10665 (WP_013479634.1, 353 aa), ASTEX_RS14560 (WP_013480390.1, 326 aa)
  a fatty acyl-[ACP] + malonyl-[ACP] + H(+) = a 3-oxoacyl-[ACP] + holo-[ACP] + CO2; malonyl-[ACP] + acetyl-CoA + H(+) = 3-oxobutanoyl-[ACP] + CO2 + CoA
- FabG, 3-oxoacyl-[acyl-carrier-protein] reductase (COG1028; EC 1.1.1.100): ASTEX_RS00500 (WP_013477640.1, 249 aa), ASTEX_RS01335 (WP_013477805.1, 232 aa), ASTEX_RS04160 (WP_013478359.1, 241 aa), ASTEX_RS04970 (WP_013478518.1, 327 aa), ASTEX_RS07995 (WP_013479105.1, 257 aa), ASTEX_RS09465 (WP_013479398.1, 245 aa), ASTEX_RS09495 (WP_013479404.1, 249 aa), ASTEX_RS09585 (WP_013479424.1, 255 aa), ASTEX_RS09785 (WP_013479464.1, 260 aa), ASTEX_RS10580 (WP_013479618.1, 251 aa), ASTEX_RS10590 (WP_013479620.1, 259 aa), ASTEX_RS10610 (WP_013479624.1, 248 aa), ASTEX_RS10635 (WP_013479629.1, 243 aa), ASTEX_RS10655 (WP_013479632.1, 266 aa), ASTEX_RS12365 (WP_013479979.1, 258 aa), ASTEX_RS13355 (WP_013480164.1, 245 aa), ASTEX_RS13815 (WP_013480250.1, 246 aa), ASTEX_RS16750 (WP_013480819.1, 253 aa), ASTEX_RS17040 (WP_013480873.1, 263 aa), ASTEX_RS18245 (WP_049781784.1, 241 aa)
  a (3R)-hydroxyacyl-[ACP] + NADP(+) = a 3-oxoacyl-[ACP] + NADPH + H(+)
- FabA, 3-hydroxymyristoyl/3-hydroxydecanoyl-[acyl carrier protein] dehydratase (COG0764; EC 4.2.1.59): ASTEX_RS03865 (WP_013478300.1, 172 aa), ASTEX_RS14170 (WP_013480316.1, 165 aa)
  a (3R)-hydroxyacyl-[ACP] = a (2E)-enoyl-[ACP] + H2O
- FabI, Enoyl-[acyl-carrier-protein] reductase (COG0623; EC 1.3.1.9): ASTEX_RS03875 (WP_013478302.1, 272 aa)
  a 2,3-saturated acyl-[ACP] + NAD(+) = a (2E)-enoyl-[ACP] + NADH + H(+)
- FabB, 3-oxoacyl-[acyl-carrier-protein] synthase (COG0304; EC 2.3.1.41): ASTEX_RS03870 (WP_013478301.1, 407 aa), ASTEX_RS13825 (WP_013480252.1, 427 aa)
  a fatty acyl-[ACP] + malonyl-[ACP] + H(+) = a 3-oxoacyl-[ACP] + holo-[ACP] + CO2
- PaaJ, Acetyl-CoA acetyltransferase (COG0183; EC 2.3.1.9): ASTEX_RS04155 (WP_041658877.1, 397 aa), ASTEX_RS05045 (WP_013478533.1, 386 aa), ASTEX_RS05340 (WP_085930462.1, 401 aa)
  2 acetyl-CoA = acetoacetyl-CoA + CoA
- FadB, 3-hydroxyacyl-CoA dehydrogenase (COG1250; EC 1.1.1.35): ASTEX_RS02455 (WP_013478028.1, 292 aa), ASTEX_RS05345 (WP_013478589.1, 740 aa)
  a (3S)-3-hydroxyacyl-CoA + NAD(+) = a 3-oxoacyl-CoA + NADH + H(+)
- CaiD, Enoyl-CoA hydratase/carnithine racemase (COG1024; EC 4.2.1.17;EC 4.2.1.149): ASTEX_RS05345 (WP_013478589.1, 740 aa), ASTEX_RS05620 (WP_013478642.1, 242 aa), ASTEX_RS10070 (WP_013479519.1, 258 aa), ASTEX_RS10095 (WP_013479524.1, 348 aa)
  (1) a 4-saturated-(3S)-3-hydroxyacyl-CoA = a (3E)-enoyl-CoA + H2O. (2) a (3S)-3-hydroxyacyl-CoA = a (2E)-enoyl-CoA + H2O; (R)-carnitinyl-CoA = crotonobetainyl-CoA + H2O
- CaiA, Acyl-CoA dehydrogenase (COG1960; EC 1.3.99.-): ASTEX_RS10080 (WP_013479521.1, 386 aa), ASTEX_RS10165 (WP_013479538.1, 389 aa), ASTEX_RS13000 (WP_013480096.1, 594 aa), ASTEX_RS15115 (WP_013480504.1, 584 aa)
- AcpP, Acyl carrier protein (COG0236): ASTEX_RS13820 (WP_013480251.1, 79 aa)
Not found in this genome: AccC (COG0439)

Pathway or system: Fatty acids biosynthesis.
